Protein lipoylation via exogenous pathway in Erysiphe necator

Class: Protein modification. Proteins placed by automatic annotation (unreviewed entries).

Other members. Genes: EV44_g5537 (A0A0B1P290)
